Beta-alanine biosynthesis in Oryza sativa

Class: Amino-acid biosynthesis. Proteins placed by automatic annotation (unreviewed entries).

Other members. Genes: Q8S3J6
